RNA polymerase - Folsomia candida
KEGG pathway fcd03020
Organism: Folsomia candida (Eukaryotes > Animals > other Arthropods > Springtails)
Derived from the reference map by orthology, which does not show that the pathway is active here.
Class: Genetic Information Processing > Transcription

Genes:
- RpI12 (110850952): DNA-directed RNA polymerase I subunit RPA12 [K03000]
- 110842808: DNA-directed RNA polymerase I subunit RPA49 [K03005]
- 110856304: DNA-directed RNA polymerase II subunit RPB1-like [K03006; EC 2.7.7.6]
- 110856691: DNA-directed RNA polymerase II subunit RPB1-like [K03006; EC 2.7.7.6]
- 110858786: DNA-directed RNA polymerase II subunit RPB1-like [K03006; EC 2.7.7.6]
- Rpb11 (110856194): DNA-directed RNA polymerase II subunit RPB11-like [K03008]
- 110854205: DNA-directed RNA polymerase II subunit RPB2-like [K03010; EC 2.7.7.6]
- RpII140 (110855890): DNA-directed RNA polymerase II subunit RPB2 [K03010; EC 2.7.7.6]
- RpII33 (110863512): DNA-directed RNA polymerase II subunit RPB3-like [K03011]
- Polr2D (110846247): DNA-directed RNA polymerase II subunit RPB4-like [K03012]
- Rpb5 (110861498): DNA-directed RNA polymerases I, II, and III subunit RPABC1 isoform X1 [K03013]
- RpII18 (110846564): DNA-directed RNA polymerases I, II, and III subunit RPABC2-like [K03014]
- Rpb7 (110843593): DNA-directed RNA polymerase II subunit RPB7-like [K03015]
- Rpb8 (110843124): DNA-directed RNA polymerases I, II, and III subunit RPABC3-like isoform X1 [K03016]
- RpII15 (110854149): DNA-directed RNA polymerase II subunit RPB9-like [K03017]
- Polr3A (110858677): DNA-directed RNA polymerase III subunit RPC1-like [K03018; EC 2.7.7.6]
- l(2)37Cg (110850820): DNA-directed RNA polymerases I and III subunit RPAC2 [K03020]
- RpIII128 (110858084): DNA-directed RNA polymerase III subunit RPC2 [K03021; EC 2.7.7.6]
- Polr3H (110858479): DNA-directed RNA polymerase III subunit RPC8 [K03022]
- Polr3C (110851156): DNA-directed RNA polymerase III subunit RPC3 [K03023]
- 110857057: DNA-directed RNA polymerase III subunit RPC7 [K03024]
- Polr3F (110844330): DNA-directed RNA polymerase III subunit RPC6 [K03025]
- 110843584: DNA-directed RNA polymerase III subunit RPC4 [K03026]
- Polr1C (110859266): DNA-directed RNA polymerases I and III subunit RPAC1 [K03027]
- Polr3E (110848763): DNA-directed RNA polymerase III subunit RPC5 [K14721]
- 110847298: DNA-directed RNA polymerase III subunit RPC9 [K25304]
